Pathway: Pyruvate metabolism - Vibrio mediterranei
KEGG pathway vsh00620
Organism: Vibrio mediterranei (Prokaryotes > Bacteria > other Gammaproteobacteria > Vibrio)
Projected from a reference pathway through KEGG orthologs, so not all of it need apply to this organism.
Class: Metabolism > Carbohydrate metabolism

Pyruvate oxidation, pyruvate => acetyl-CoA (module M00307, complete in this genome)
1. Pyruvate + Thiamin diphosphate => 2-(alpha-Hydroxyethyl)thiamine diphosphate. Pyruvate + Thiamin diphosphate <=> 2-(alpha-Hydroxyethyl)thiamine diphosphate + CO2 (R00014, EC 1.2.4.1). Catalysed by pyruvate dehydrogenase E1 component: BSZ05_04135.
2. 2-(alpha-Hydroxyethyl)thiamine diphosphate + Enzyme N6-(lipoyl)lysine <=> [Dihydrolipoyllysine-residue acetyltransferase] S-acetyldihydrolipoyllysine + Thiamin diphosphate (R03270, EC 1.2.4.1). Catalysed by pyruvate dehydrogenase E1 component: BSZ05_04135.
3. [Dihydrolipoyllysine-residue acetyltransferase] S-acetyldihydrolipoyllysine <=> Acetyl-CoA + Enzyme N6-(dihydrolipoyl)lysine. Acetyl-CoA + Enzyme N6-(dihydrolipoyl)lysine <=> CoA + [Dihydrolipoyllysine-residue acetyltransferase] S-acetyldihydrolipoyllysine (R02569, EC 2.3.1.12). Catalysed by pyruvate dehydrogenase E2 component (dihydrolipoyllysine-residue acetyltransferase): aceF (BSZ05_04130).
- Alternative to steps 1-3: Pyruvate => Acetyl-CoA. Pyruvate + CoA + NAD+ <=> Acetyl-CoA + CO2 + NADH + H+ (R00209, EC 1.2.1.104). Catalysed by pyruvate dehydrogenase E1 component: BSZ05_04135; dihydrolipoyl dehydrogenase: BSZ05_04125, BSZ05_17780; pyruvate dehydrogenase E2 component (dihydrolipoyllysine-residue acetyltransferase): aceF. Alternatively: 2 Reduced ferredoxin + Acetyl-CoA + CO2 + 2 H+ <=> 2 Oxidized ferredoxin + Pyruvate + CoA (R01196, EC 1.2.7.1). Catalysed by pyruvate-ferredoxin/flavodoxin oxidoreductase: BSZ05_11420. Alternatively: Pyruvate + CoA + Oxidized flavodoxin <=> Acetyl-CoA + CO2 + Reduced flavodoxin (R10866, EC 1.2.8.1). Catalysed by pyruvate-ferredoxin/flavodoxin oxidoreductase: BSZ05_11420.
4. Enzyme N6-(dihydrolipoyl)lysine <=> Enzyme N6-(lipoyl)lysine. Enzyme N6-(dihydrolipoyl)lysine + NAD+ <=> Enzyme N6-(lipoyl)lysine + NADH + H+ (R07618, EC 1.8.1.4). Catalysed by dihydrolipoyl dehydrogenase: BSZ05_04125, BSZ05_17780.

Phosphate acetyltransferase-acetate kinase pathway, acetyl-CoA => acetate (module M00579, complete in this genome)
1. Acetyl-CoA <=> Acetyl phosphate. Acetyl-CoA + Orthophosphate <=> CoA + Acetyl phosphate (R00230, EC 2.3.1.8). Catalysed by phosphate acetyltransferase: BSZ05_18200; phosphate acetyltransferase: BSZ05_01470.
2. Acetyl phosphate <=> Acetate. ATP + Acetate <=> ADP + Acetyl phosphate (R00315, EC 2.7.2.1). Catalysed by acetate kinase: BSZ05_01465, BSZ05_23270.

CAM (Crassulacean acid metabolism), dark (module M00168, complete in this genome)
1. Phosphoenolpyruvate + CO2 => Oxaloacetate. Orthophosphate + Oxaloacetate <=> H2O + Phosphoenolpyruvate + CO2 (R00345, EC 4.1.1.31). Catalysed by phosphoenolpyruvate carboxylase: BSZ05_04915.
2. Oxaloacetate <=> (S)-Malate. (S)-Malate + NAD+ <=> Oxaloacetate + NADH + H+ (R00342, EC 1.1.1.37). Catalysed by malate dehydrogenase: BSZ05_09095.

Further reactions
- (S)-Malate <=> Pyruvate + CO2. (S)-Malate + NADP+ <=> Pyruvate + CO2 + NADPH + H+ (R00216, EC 1.1.1.40). Catalysed by malate dehydrogenase (oxaloacetate-decarboxylating)(NADP+): BSZ05_04945.
- Pyruvate <=> Phosphoenolpyruvate. ATP + Pyruvate + H2O <=> AMP + Phosphoenolpyruvate + Orthophosphate (R00199, EC 2.7.9.2). Catalysed by pyruvate, water dikinase: BSZ05_15300.
- Phosphoenolpyruvate => Pyruvate. ATP + Pyruvate <=> ADP + Phosphoenolpyruvate (R00200, EC 2.7.1.40). Catalysed by pyruvate kinase: BSZ05_03985.
- Acetyl phosphate => Acetate. Acetyl phosphate + H2O <=> Acetate + Orthophosphate (R00317, EC 3.6.1.7). Catalysed by acylphosphatase: BSZ05_15055.
- Acetyl-CoA + Formate <=> Pyruvate. Acetyl-CoA + Formate <=> CoA + Pyruvate (R00212, EC 2.3.1.54). Catalysed by formate C-acetyltransferase: BSZ05_12060.
- Acetate <=> Acetyl adenylate. ATP + Acetate <=> Diphosphate + Acetyl adenylate (R00316, EC 6.2.1.1). Catalysed by acetyl-CoA synthetase: BSZ05_07360.
- Acetyl adenylate <=> Acetyl-CoA. Acetyl adenylate + CoA <=> AMP + Acetyl-CoA (R00236, EC 6.2.1.1). Catalysed by acetyl-CoA synthetase: BSZ05_07360.
- Acetyl-CoA => Acetoacetyl-CoA. 2 Acetyl-CoA <=> CoA + Acetoacetyl-CoA (R00238, EC 2.3.1.9). Catalysed by acetyl-CoA C-acetyltransferase: BSZ05_13585, BSZ05_14160, BSZ05_21775.
- Acetyl-CoA => (S)-Malate. (S)-Malate + CoA <=> Acetyl-CoA + H2O + Glyoxylate (R00472, EC 2.3.3.9). Catalysed by malate synthase: BSZ05_13395, BSZ05_18905.
- (S)-Malate <=> Pyruvate. (S)-Malate + NAD+ <=> Pyruvate + CO2 + NADH + H+ (R00214, EC 1.1.1.38). Catalysed by malate dehydrogenase (oxaloacetate-decarboxylating): BSZ05_15840.
- Acetyl-CoA => Malonyl-CoA. ATP + Acetyl-CoA + HCO3- <=> ADP + Orthophosphate + Malonyl-CoA (R00742, EC 6.4.1.2). Catalysed by acetyl-CoA carboxylase, biotin carboxylase subunit: BSZ05_07345; acetyl-CoA carboxylase carboxyl transferase subunit alpha: BSZ05_02775; acetyl-CoA carboxylase carboxyl transferase subunit beta: BSZ05_11505, BSZ05_24290; acetyl-CoA carboxylase biotin carboxyl carrier protein: BSZ05_07350.
- Acetyl-CoA => alpha-Isopropylmalate. alpha-Isopropylmalate + CoA <=> Acetyl-CoA + 3-Methyl-2-oxobutanoic acid + H2O (R01213, EC 2.3.3.13). Catalysed by 2-isopropylmalate synthase: BSZ05_09210, BSZ05_19415.
- (R)-Lactate => Pyruvate. (R)-Lactate + Acceptor <=> Pyruvate + Reduced acceptor (R00297, EC 1.1.99.6). Catalysed by D-lactate dehydrogenase: BSZ05_24810.
- (R)-Lactate <=> Pyruvate. (R)-Lactate + NAD+ <=> Pyruvate + NADH + H+ (R00704, EC 1.1.1.28). Catalysed by D-lactate dehydrogenase: BSZ05_19880.
- Oxaloacetate <=> Phosphoenolpyruvate. ATP + Oxaloacetate <=> ADP + Phosphoenolpyruvate + CO2 (R00341, EC 4.1.1.49). Catalysed by phosphoenolpyruvate carboxykinase (ATP): BSZ05_07160.
- Phosphoenolpyruvate => Pyruvate. Nucleoside triphosphate + Pyruvate <=> NDP + Phosphoenolpyruvate (R02320, EC 2.7.1.40). Catalysed by pyruvate kinase: BSZ05_03985.
- Oxaloacetate => Pyruvate. Oxaloacetate + 2 Sodium cation <=> Pyruvate + CO2 + 2 Sodium cation (R12212, EC 7.2.4.2). Catalysed by oxaloacetate decarboxylase (Na+ extruding) subunit alpha: BSZ05_08440; oxaloacetate decarboxylase (Na+ extruding) subunit gamma: BSZ05_08435; carboxybiotin decarboxylase: BSZ05_08445.
- (S)-Malate <=> Fumarate. (S)-Malate <=> Fumarate + H2O (R01082, EC 4.2.1.2). Catalysed by fumarate hydratase, class I: BSZ05_00080; fumarate hydratase E: BSZ05_16355.
- Fumarate => Succinate. Quinone + Succinate <=> Hydroquinone + Fumarate (R02164, EC 1.3.5.1). Catalysed by succinate dehydrogenase flavoprotein subunit: BSZ05_07715; succinate dehydrogenase iron-sulfur subunit: BSZ05_07710; succinate dehydrogenase subunit C: BSZ05_07705; succinate dehydrogenase subunit D: BSZ05_07700.
- Acetaldehyde <=> Acetyl-CoA. Acetaldehyde + CoA + NAD+ <=> Acetyl-CoA + NADH + H+ (R00228, EC 1.2.1.10). Catalysed by acetaldehyde dehydrogenase / alcohol dehydrogenase: BSZ05_01265.
- Acetaldehyde <=> Acetate. Acetaldehyde + NADP+ + H2O <=> Acetate + NADPH + H+ (R00711, EC 1.2.1.-). Catalysed by aldehyde dehydrogenase: BSZ05_20000.
- Ethanol <=> Acetaldehyde. Ethanol + NAD+ <=> Acetaldehyde + NADH + H+ (R00754, EC 1.1.1.1). Catalysed by S-(hydroxymethyl)glutathione dehydrogenase / alcohol dehydrogenase: BSZ05_02920; acetaldehyde dehydrogenase / alcohol dehydrogenase: BSZ05_01265; alcohol dehydrogenase: BSZ05_12470, BSZ05_18960, BSZ05_25295.
- (R)-S-Lactoylglutathione => (R)-Lactate. (R)-S-Lactoylglutathione + H2O <=> Glutathione + (R)-Lactate (R01736, EC 3.1.2.6). Catalysed by hydroxyacylglutathione hydrolase: BSZ05_00255, BSZ05_02745.
- (R)-S-Lactoylglutathione <=> Methylglyoxal. (R)-S-Lactoylglutathione <=> Glutathione + Methylglyoxal (R02530, EC 4.4.1.5). Catalysed by lactoylglutathione lyase: BSZ05_01225, BSZ05_24480.

Compounds on the reference map, across all species
Pyruvate; Acetyl-CoA; Acetate; Oxaloacetate; Succinate; Formate; Thiamin diphosphate; Phosphoenolpyruvate; Malonyl-CoA; Acetaldehyde; Fumarate; (S)-Malate; (S)-Lactate; Acetyl phosphate; (R)-Lactate; Acetoacetyl-CoA; (S)-Lactaldehyde; Ethanol; Methylglyoxal; (R)-Lactaldehyde; (R)-2-Hydroxybutane-1,2,4-tricarboxylate; (R)-2-Ethylmalate; alpha-Isopropylmalate; Acetylenedicarboxylate; (R)-S-Lactoylglutathione; 2-Hydroxyethylenedicarboxylate; 2-(alpha-Hydroxyethyl)thiamine diphosphate; Acetyl adenylate; 2-Propylmalate; Enzyme N6-(lipoyl)lysine; Enzyme N6-(dihydrolipoyl)lysine; [Dihydrolipoyllysine-residue acetyltransferase] S-acetyldihydrolipoyllysine

Modules complete in this genome
- Phosphate acetyltransferase-acetate kinase pathway, acetyl-CoA => acetate (M00579)
- CAM (Crassulacean acid metabolism), dark (M00168)
- Pyruvate oxidation, pyruvate => acetyl-CoA (M00307)

Related pathways
- Glycolysis / Gluconeogenesis; Citrate cycle (TCA cycle); Fatty acid biosynthesis; Alanine, aspartate and glutamate metabolism; Glycine, serine and threonine metabolism; Valine, leucine and isoleucine biosynthesis; Lysine biosynthesis; Glyoxylate and dicarboxylate metabolism; Propanoate metabolism; Butanoate metabolism; Nicotinate and nicotinamide metabolism
